L-asparagine biosynthesis in Pseudoalteromonas peptidolytica F12-50-A1

Class: Amino-acid biosynthesis. Proteins placed by automatic annotation (unreviewed entries).

Sub-pathway: L-asparagine from L-aspartate (ammonia route)
Step 1 of 1: aspartate--ammonia ligase (EC 6.3.1.1). Genes: asnA (PPEP_a2723, A0A8I0T393)
  L-aspartate + NH4(+) + ATP = L-asparagine + AMP + diphosphate + H(+) [RHEA:11372]
